Organism: Homo sapiens

Components:
- GBP2 (Guanylate-binding protein 2, UniProt P32456)
- GBP3 (Guanylate-binding protein 3, UniProt Q9H0R5)

hu.MAP: huMAP3_08372.1
Evidence: machine learning method evidence used in automatic assertion (ECO:0008004)

Complex: Predicted complex GBP2-GBP3
Complex Portal accession: CPX-17605